# Protein homeostasis > protein quality control > mitochondrial Hsp70 chaperone system > nucleotide exchange factor (MGE)

Organism: Actinidia chinensis
Source: MapMan bin assignment (PLAZA 5.0)

Genes assigned to this bin (4):
- Actinidia05063
- Actinidia10750
- Actinidia32281
- Actinidia35369

Identifier: 19.1.3.3
Parent bin: Protein homeostasis > protein quality control > mitochondrial Hsp70 chaperone system
